One subsystem of Path2Models BMID000000141103, a genome-scale metabolic model of Tribolium castaneum: 31 reactions and 25 genes.
The model assigns no subsystems; reactions are grouped by the KEGG pathway of their KEGG reaction, so a group may be only a fragment of its pathway. Arrows are two-way because the pipeline did not curate directions.

1. hexadecanoyl-CoA:NADP+ trans-2-oxidoreductase, EC 1.3.1.38, 1.3.1.8
   H(+) + (E)-hexadec-2-enoyl-CoA + NADPH <=> NADP(+) + palmitoyl-CoA  (intracellular)
   Genes: LOC663279 or LOC658001 or Mcad or Acadvl or LOC660385 or ACOX1

2. trans-Tetradec-2-enoyl-CoA reductase, EC 1.3.1.38, 1.3.1.8
   H(+) + NADPH + trans-tetradec-2-enoyl-CoA <=> myristoyl-CoA(4-) + NADP(+)  (intracellular)
   Genes: LOC663279 or LOC658001 or Mcad or Acadvl or LOC660385 or ACOX1

3. trans-Dodec-2-enoyl-CoA reductase, EC 1.3.1.38, 1.3.1.8
   H(+) + NADPH + trans-dodec-2-enoyl-CoA(4-) <=> lauroyl-CoA(4-) + NADP(+)  (intracellular)
   Genes: LOC663279 or LOC658001 or Mcad or LOC660385 or ACOX1

4. Lauroyl-CoA:acetyl-CoA C-acyltransferase, EC 2.3.1.155, 2.3.1.16, 2.3.1.9
   CoA + 3-oxotetradecanoyl-CoA <=> acetyl-CoA(4-) + lauroyl-CoA(4-)  (intracellular)
   Genes: yip2 or Mtpbeta

5. myristoyl-CoA:acetylCoA C-myristoyltransferase, EC 2.3.1.155, 2.3.1.16, 2.3.1.9
   CoA + 3-oxopalmitoyl-CoA(4-) <=> acetyl-CoA(4-) + myristoyl-CoA(4-)  (intracellular)
   Genes: yip2 or Mtpbeta

6. Decanoyl-CoA:acetyl-CoA C-acyltransferase, EC 2.3.1.155, 2.3.1.16, 2.3.1.9
   CoA + 3-oxolauroyl-CoA <=> acetyl-CoA(4-) + decanoyl-CoA  (intracellular)
   Genes: yip2 or Mtpbeta

7. Octanoyl-CoA:acetyl-CoA C-acyltransferase, EC 2.3.1.155, 2.3.1.16, 2.3.1.9
   CoA + 3-oxodecanoyl-CoA <=> acetyl-CoA(4-) + octanoyl-CoA(4-)  (intracellular)
   Genes: yip2 or Mtpbeta

8. Hexanoyl-CoA:acetyl-CoA C-acyltransferase, EC 2.3.1.155, 2.3.1.16, 2.3.1.9
   CoA + 3-oxooctanoyl-CoA <=> acetyl-CoA(4-) + hexanoyl-CoA  (intracellular)
   Genes: yip2 or Mtpbeta

9. butanoyl-CoA:acetyl-CoA C-butanoyltransferase, EC 2.3.1.155, 2.3.1.16, 2.3.1.9
   CoA + 3-oxohexanoyl-CoA <=> acetyl-CoA(4-) + butanoyl-CoA  (intracellular)
   Genes: yip2 or Mtpbeta or Acat2 or Acat1

10. Acyl-CoA:acetyl-CoA C-acyltransferase, EC 2.3.1.16
   CoA + 3-oxo-fatty acyl-CoA <=> acetyl-CoA(4-) + acyl-CoA  (intracellular)
   Genes: yip2 or Mtpbeta

11. acyl-CoA:NADP+ 2-oxidoreductase, EC 1.3.1.37, 1.3.1.38, 1.3.1.8, 1.3.1.93
   H(+) + trans-2,3-didehydroacyl-CoA + NADPH <=> acyl-CoA + NADP(+)  (intracellular)
   Genes: Sc2 or LOC663279

12. acyl-CoA:malonyl-CoA C-acyltransferase (decarboxylating), EC 2.3.1.199
   CoA + CO(2) + 3-oxo-fatty acyl-CoA <=> malonyl-CoA(5-) + acyl-CoA  (intracellular)
   Genes: LOC654965

13. trans-Dec-2-enoyl-CoA reductase, EC 1.3.1.38, 1.3.1.8
   H(+) + trans-dec-2-enoyl-CoA + NADPH <=> decanoyl-CoA + NADP(+)  (intracellular)
   Genes: LOC663279 or LOC658001 or Mcad or LOC660385 or ACOX1

14. trans-Oct-2-enoyl-CoA reductase, EC 1.3.1.38, 1.3.1.8
   H(+) + NADPH + trans-oct-2-enoyl-CoA <=> octanoyl-CoA(4-) + NADP(+)  (intracellular)
   Genes: LOC663279 or LOC658001 or Mcad or LOC660385 or ACOX1

15. trans-Hex-2-enoyl-CoA reductase, EC 1.3.1.38, 1.3.1.8
   H(+) + NADPH + trans-hex-2-enoyl-CoA <=> NADP(+) + hexanoyl-CoA  (intracellular)
   Genes: LOC663279 or LOC657543 or LOC658001 or Mcad or LOC660385 or LOC660569 or Arc42 or ACOX1

16. (3R)-3-Hydroxyacyl-CoA:NADP+ oxidoreductase, EC 1.1.1.330, 1.1.1.36
   H(+) + NADPH + 3-oxo-fatty acyl-CoA <=> NADP(+) + (R)-3-hydroxyacyl-CoA  (intracellular)
   Genes: spidey

17. Palmitoyl-CoA hydrolase, EC 3.1.2.2, 3.1.2.22
   H2O + palmitoyl-CoA <=> H(+) + palmitate + CoA  (intracellular)
   Genes: Ppt1 or Ppt2 or LOC656239 or LOC659029 or Acsl

18. (S)-3-Hydroxyhexadecanoyl-CoA hydro-lyase, EC 4.2.1.17, 4.2.1.74
   H2O + (E)-hexadec-2-enoyl-CoA <=> (S)-3-hydroxypalmitoyl-CoA  (intracellular)
   Genes: LOC660433 or Mtpalpha

19. (S)-3-Hydroxyhexadecanoyl-CoA:NAD+ oxidoreductase, EC 1.1.1.211, 1.1.1.35
   H(+) + NADH(2-) + 3-oxopalmitoyl-CoA(4-) <=> NAD(+) + (S)-3-hydroxypalmitoyl-CoA  (intracellular)
   Genes: Mtpalpha or LOC661810

20. (S)-3-Hydroxytetradecanoyl-CoA:NAD+ oxidoreductase, EC 1.1.1.211, 1.1.1.35
   H(+) + NADH(2-) + 3-oxotetradecanoyl-CoA <=> (S)-3-hydroxytetradecanoyl-CoA + NAD(+)  (intracellular)
   Genes: Mtpalpha or LOC661810

21. (S)-3-Hydroxytetradecanoyl-CoA hydro-lyase, EC 4.2.1.17, 4.2.1.74
   H2O + trans-tetradec-2-enoyl-CoA <=> (S)-3-hydroxytetradecanoyl-CoA  (intracellular)
   Genes: LOC660433 or Mtpalpha

22. (S)-3-hydroxydodecanoyl-CoA:NAD+ oxidoreductase, EC 1.1.1.211, 1.1.1.35
   H(+) + NADH(2-) + 3-oxolauroyl-CoA <=> (S)-3-hydroxylauroyl-CoA + NAD(+)  (intracellular)
   Genes: Mtpalpha or LOC661810

23. (S)-3-Hydroxydodecanoyl-CoA hydro-lyase, EC 4.2.1.17, 4.2.1.74
   H2O + trans-dodec-2-enoyl-CoA(4-) <=> (S)-3-hydroxylauroyl-CoA  (intracellular)
   Genes: LOC660433 or Mtpalpha

24. (S)-hydroxydecanoyl-CoA:NAD+ oxidoreductase, EC 1.1.1.211, 1.1.1.35
   H(+) + NADH(2-) + 3-oxodecanoyl-CoA <=> (S)-3-hydroxydecanoyl-CoA + NAD(+)  (intracellular)
   Genes: Mtpalpha or LOC661810

25. (S)-Hydroxydecanoyl-CoA hydro-lyase, EC 4.2.1.17, 4.2.1.74
   H2O + trans-dec-2-enoyl-CoA <=> (S)-3-hydroxydecanoyl-CoA  (intracellular)
   Genes: LOC660433 or Mtpalpha

26. (S)-hydroxyoctanoyl-CoA:NAD+ oxidoreductase, EC 1.1.1.211, 1.1.1.35
   H(+) + NADH(2-) + 3-oxooctanoyl-CoA <=> (S)-3-hydroxyoctanoyl-CoA + NAD(+)  (intracellular)
   Genes: Mtpalpha or LOC661810

27. (S)-Hydroxyoctanoyl-CoA hydro-lyase, EC 4.2.1.17, 4.2.1.74
   H2O + trans-oct-2-enoyl-CoA <=> (S)-3-hydroxyoctanoyl-CoA  (intracellular)
   Genes: LOC660433 or Mtpalpha

28. (S)-hydroxyhexanoyl-CoA:NAD+ oxidoreductase, EC 1.1.1.211, 1.1.1.35
   H(+) + NADH(2-) + 3-oxohexanoyl-CoA <=> (S)-3-hydroxyhexanoyl-CoA + NAD(+)  (intracellular)
   Genes: Mtpalpha or LOC661810

29. (S)-Hydroxyhexanoyl-CoA hydro-lyase, EC 4.2.1.-, 4.2.1.17, 4.2.1.74
   H2O + trans-hex-2-enoyl-CoA <=> (S)-3-hydroxyhexanoyl-CoA  (intracellular)
   Genes: LOC660433 or Mtpalpha

30. (3S)-3-Hydroxyacyl-CoA:NAD+ oxidoreductase, EC 1.1.1.211, 1.1.1.35
   H(+) + NADH(2-) + 3-oxo-fatty acyl-CoA <=> NAD(+) + (S)-3-hydroxyacyl-CoA  (intracellular)
   Genes: LOC661810 or Mtpalpha

31. (3S)-3-Hydroxyacyl-CoA hydro-lyase, EC 4.2.1.134, 4.2.1.17, 4.2.1.74
   H2O + trans-2,3-didehydroacyl-CoA <=> (S)-3-hydroxyacyl-CoA  (intracellular)
   Genes: Hacd1 or LOC660433 or Mtpalpha

Subsystem: Fatty acid elongation